Heme O biosynthesis in Pseudomonas kuykendallii

Class: Porphyrin-containing compound metabolism. Proteins placed by automatic annotation (unreviewed entries).

Sub-pathway: heme O from protoheme
Step 1 of 1: heme o synthase (EC 2.5.1.141). Genes: cyoE (SAMN05216287_0615, A0A1H2SCE0), cyoE (SAMN05216287_3317, A0A1H3D7A3)
  heme b + (2E,6E)-farnesyl diphosphate + H2O = Fe(II)-heme o + diphosphate [RHEA:28070]
